Organism: Fructilactobacillus sanfranciscensis TMW 1.1304. Proteins placed by automatic annotation (unreviewed entries).

Sub-pathway: 1,4-dihydroxy-2-naphthoate from chorismate
Step 5 of 7: o-succinylbenzoate--CoA ligase (EC 6.2.1.26). Genes: menE (LSA_12940, G2KUR1)
  2-succinylbenzoate + ATP + CoA = 2-succinylbenzoyl-CoA + AMP + diphosphate [RHEA:17009]
Step 6 of 7: 1,4-dihydroxy-2-naphthoyl-CoA synthase (EC 4.1.3.36). Genes: menB (LSA_12930, G2KUR0)
  2-succinylbenzoyl-CoA + H(+) = 1,4-dihydroxy-2-naphthoyl-CoA + H2O [RHEA:26562]

Pathway: 1,4-dihydroxy-2-naphthoate biosynthesis (quinol/quinone metabolism) in Fructilactobacillus sanfranciscensis TMW 1.1304.
